Pathway: Taurine and hypotaurine metabolism - Mucispirillum schaedleri
KEGG pathway msch00430
Organism: Mucispirillum schaedleri (Prokaryotes > Bacteria > Deferribacterota > Mucispirillum)
Derived from the reference map by orthology, which does not show that the pathway is active here.
Class: Metabolism > Metabolism of other amino acids

## Phosphate acetyltransferase-acetate kinase pathway, acetyl-CoA => acetate (module M00579, complete in this genome)
1. Acetyl-CoA <=> Acetyl phosphate. Acetyl-CoA + Orthophosphate <=> CoA + Acetyl phosphate (R00230, EC 2.3.1.8). Catalysed by phosphate acetyltransferase: pta (N508_001129).
2. Acetyl phosphate <=> Acetate. ATP + Acetate <=> ADP + Acetyl phosphate (R00315, EC 2.7.2.1). Catalysed by acetate kinase: ackA (N508_001128).

## Modules complete in this genome
* Phosphate acetyltransferase-acetate kinase pathway, acetyl-CoA => acetate (M00579)
